# Cell cycle organisation > cell cycle control > cyclin-dependent regulation > cyclin activities > cyclin (CYCT)

Organism: Eucalyptus grandis
Source: MapMan bin assignment (PLAZA 5.0)

Genes assigned to this bin (2):
- LOC104414861 (cyclin-T1-4)
- LOC104444614 (cyclin-T1-5)

Identifier: 13.1.1.1.9
Parent bin: Cell cycle organisation > cell cycle control > cyclin-dependent regulation > cyclin activities
